Organism: Tarenaya hassleriana
Source: PlantRegMap
Method: promoter scan with the factor's binding motif, no further support

Genes with the motif in their promoter (1609):
LOC104798335 LOC104798343 LOC104798347 LOC104798352 LOC104798447 LOC104798451 LOC104798456 LOC104798484 LOC104798485 LOC104798516 LOC104798526 LOC104798536 LOC104798563 LOC104798565 LOC104798567 LOC104798582 LOC104798583 LOC104798589 LOC104798618 LOC104798622 LOC104798636 LOC104798646 LOC104798647 LOC104798681 LOC104798682
LOC104798687 LOC104798691 LOC104798696 LOC104798740 LOC104798783 LOC104798793 LOC104798799 LOC104798804 LOC104798822 LOC104798828 LOC104798831 LOC104798866 LOC104798881 LOC104798886 LOC104798887 LOC104798891 LOC104798916 LOC104798940 LOC104799010 LOC104799025 LOC104799035 LOC104799066 LOC104799069 LOC104799134 LOC104799144
LOC104799160 LOC104799164 LOC104799186 LOC104799196 LOC104799222 LOC104799232 LOC104799246 LOC104799247 LOC104799257 LOC104799293 LOC104799301 LOC104799315 LOC104799320 LOC104799326 LOC104799354 LOC104799357 LOC104799368 LOC104799387 LOC104799418 LOC104799432 LOC104799449 LOC104799467 LOC104799472 LOC104799487 LOC104799498
LOC104799502 LOC104799548 LOC104799574 LOC104799576 LOC104799578 LOC104799610 LOC104799627 LOC104799647 LOC104799654 LOC104799670 LOC104799672 LOC104799684 LOC104799704 LOC104799734 LOC104799741 LOC104799744 LOC104799813 LOC104799825 LOC104799828 LOC104799835 LOC104799847 LOC104799848 LOC104799866 LOC104799879 LOC104799982
LOC104800007 LOC104800012 LOC104800019 LOC104800020 LOC104800026 LOC104800031 LOC104800033 LOC104800040 LOC104800095 LOC104800108 LOC104800133 LOC104800134 LOC104800187 LOC104800254 LOC104800268 LOC104800270 LOC104800302 LOC104800376 LOC104800401 LOC104800403 LOC104800415 LOC104800421 LOC104800424 LOC104800433 LOC104800441
LOC104800509 LOC104800510 LOC104800512 LOC104800525 LOC104800549 LOC104800550 LOC104800557 LOC104800580 LOC104800614 LOC104800624 LOC104800625 LOC104800696 LOC104800706 LOC104800708 LOC104800739 LOC104800752 LOC104800761 LOC104800775 LOC104800780 LOC104800805 LOC104800810 LOC104800826 LOC104800838 LOC104800916 LOC104800929
LOC104801016 LOC104801043 LOC104801049 LOC104801065 LOC104801102 LOC104801105 LOC104801173 LOC104801179 LOC104801187 LOC104801208 LOC104801213 LOC104801231 LOC104801235 LOC104801246 LOC104801259 LOC104801272 LOC104801274 LOC104801333 LOC104801339 LOC104801422 LOC104801440 LOC104801456 LOC104801473 LOC104801488 LOC104801489
LOC104801498 LOC104801521 LOC104801543 LOC104801562 LOC104801576 LOC104801611 LOC104801613 LOC104801627 LOC104801647 LOC104801686 LOC104801708 LOC104801709 LOC104801711 LOC104801718 LOC104801723 LOC104801730 LOC104801735 LOC104801781 LOC104801801 LOC104801811 LOC104801814 LOC104801823 LOC104801824 LOC104801860 LOC104801888
LOC104801903 LOC104801929 LOC104801949 LOC104801958 LOC104801995 LOC104802014 LOC104802017 LOC104802019 LOC104802022 LOC104802085 LOC104802101 LOC104802132 LOC104802134 LOC104802151 LOC104802158 LOC104802167 LOC104802174 LOC104802176 LOC104802180 LOC104802209 LOC104802222 LOC104802233 LOC104802244 LOC104802245 LOC104802269
LOC104802271 LOC104802276 LOC104802292 LOC104802329 LOC104802338 LOC104802350 LOC104802373 LOC104802448 LOC104802457 LOC104802469 LOC104802482 LOC104802502 LOC104802516 LOC104802534 LOC104802559 LOC104802561 LOC104802567 LOC104802573 LOC104802574 LOC104802575 LOC104802590 LOC104802594 LOC104802615 LOC104802644 LOC104802664
LOC104802696 LOC104802731 LOC104802750 LOC104802766 LOC104802791 LOC104802829 LOC104802830 LOC104802867 LOC104802901 LOC104802914 LOC104802950 LOC104802952 LOC104802960 LOC104802962 LOC104802966 LOC104802973 LOC104802993 LOC104802999 LOC104803002 LOC104803031 LOC104803054 LOC104803081 LOC104803085 LOC104803119 LOC104803123
LOC104803191 LOC104803192 LOC104803203 LOC104803237 LOC104803350 LOC104803356 LOC104803387 LOC104803393 LOC104803422 LOC104803427 LOC104803465 LOC104803466 LOC104803504 LOC104803547 LOC104803553 LOC104803573 LOC104803620 LOC104803629 LOC104803734 LOC104803748 LOC104803766 LOC104803889 LOC104803891 LOC104803896 LOC104803897
LOC104803905 LOC104803923 LOC104803961 LOC104803963 LOC104803965 LOC104803967 LOC104803972 LOC104804003 LOC104804058 LOC104804077 LOC104804110 LOC104804115 LOC104804121 LOC104804141 LOC104804183 LOC104804219 LOC104804235 LOC104804265 LOC104804267 LOC104804296 LOC104804305 LOC104804357 LOC104804405 LOC104804446 LOC104804455
LOC104804459 LOC104804500 LOC104804511 LOC104804519 LOC104804520 LOC104804531 LOC104804544 LOC104804545 LOC104804602 LOC104804609 LOC104804629 LOC104804635 LOC104804637 LOC104804641 LOC104804689 LOC104804698 LOC104804727 LOC104804737 LOC104804740 LOC104804741 LOC104804759 LOC104804784 LOC104804787 LOC104804788 LOC104804790
LOC104804794 LOC104804795 LOC104804807 LOC104804821 LOC104804826 LOC104804859 LOC104804883 LOC104804896 LOC104804899 LOC104804912 LOC104804935 LOC104804949 LOC104804956 LOC104804978 LOC104804994 LOC104804995 LOC104805007 LOC104805008 LOC104805039 LOC104805044 LOC104805057 LOC104805069 LOC104805090 LOC104805110 LOC104805112
LOC104805114 LOC104805126 LOC104805130 LOC104805134 LOC104805151 LOC104805152 LOC104805217 LOC104805256 LOC104805319 LOC104805320 LOC104805322 LOC104805324 LOC104805327 LOC104805328 LOC104805364 LOC104805469 LOC104805470 LOC104805473 LOC104805500 LOC104805509 LOC104805532 LOC104805557 LOC104805581 LOC104805583 LOC104805593
LOC104805597 LOC104805598 LOC104805624 LOC104805653 LOC104805693 LOC104805711 LOC104805717 LOC104805726 LOC104805786 LOC104805794 LOC104805801 LOC104805867 LOC104805907 LOC104805926 LOC104805931 LOC104805944 LOC104805946 LOC104805952 LOC104805971 LOC104805972 LOC104805974 LOC104805975 LOC104805993 LOC104806011 LOC104806023
LOC104806030 LOC104806031 LOC104806055 LOC104806101 LOC104806119 LOC104806141 LOC104806150 LOC104806159 LOC104806167 LOC104806168 LOC104806178 LOC104806179 LOC104806195 LOC104806201 LOC104806275 LOC104806290 LOC104806330 LOC104806337 LOC104806340 LOC104806345 LOC104806371 LOC104806372 LOC104806386 LOC104806404 LOC104806412
LOC104806452 LOC104806458 LOC104806478 LOC104806491 LOC104806519 LOC104806521 LOC104806530 LOC104806607 LOC104806664 LOC104806666 LOC104806692 LOC104806699 LOC104806717 LOC104806723 LOC104806727 LOC104806745 LOC104806766 LOC104806789 LOC104806793 LOC104806819 LOC104806822 LOC104806829 LOC104806839 LOC104806854 LOC104806864
LOC104806916 LOC104806947 LOC104806975 LOC104807012 LOC104807022 LOC104807029 LOC104807044 LOC104807064 LOC104807087 LOC104807088 LOC104807098 LOC104807142 LOC104807214 LOC104807245 LOC104807246 LOC104807260 LOC104807269 LOC104807270 LOC104807275 LOC104807290 LOC104807307 LOC104807325 LOC104807337 LOC104807348 LOC104807361
LOC104807363 LOC104807401 LOC104807413 LOC104807420 LOC104807437 LOC104807474 LOC104807487 LOC104807489 LOC104807492 LOC104807493 LOC104807495 LOC104807501 LOC104807523 LOC104807526 LOC104807538 LOC104807547 LOC104807556 LOC104807557 LOC104807590 LOC104807630 LOC104807631 LOC104807652 LOC104807678 LOC104807682 LOC104807722
LOC104807737 LOC104807738 LOC104807781 LOC104807800 LOC104807813 LOC104807837 LOC104807843 LOC104807847 LOC104807872 LOC104807883 LOC104807906 LOC104807968 LOC104807971 LOC104807972 LOC104807986 LOC104807987 LOC104808029 LOC104808081 LOC104808115 LOC104808174 LOC104808197 LOC104808285 LOC104808315 LOC104808321 LOC104808337
LOC104808338 LOC104808339 LOC104808340 LOC104808344 LOC104808375 LOC104808439 LOC104808480 LOC104808488 LOC104808496 LOC104808514 LOC104808545 LOC104808556 LOC104808560 LOC104808575 LOC104808587 LOC104808607 LOC104808644 LOC104808652 LOC104808680 LOC104808683 LOC104808686 LOC104808691 LOC104808700 LOC104808724 LOC104808752
LOC104808760 LOC104808763 LOC104808768 LOC104808792 LOC104808814 LOC104808840 LOC104808849 LOC104808852 LOC104808856 LOC104808862 LOC104808883 LOC104808895 LOC104808925 LOC104808948 LOC104808971 LOC104808974 LOC104808990 LOC104809041 LOC104809076 LOC104809093 LOC104809117 LOC104809129 LOC104809156 LOC104809168 LOC104809174
LOC104809242 LOC104809290 LOC104809326 LOC104809332 LOC104809412 LOC104809417 LOC104809439 LOC104809441 LOC104809444 LOC104809453 LOC104809471 LOC104809476 LOC104809541 LOC104809542 LOC104809569 LOC104809612 LOC104809614 LOC104809622 LOC104809628 LOC104809661 LOC104809664 LOC104809678 LOC104809683 LOC104809691 LOC104809696
LOC104809701 LOC104809729 LOC104809738 LOC104809739 LOC104809753 LOC104809760 LOC104809773 LOC104809779 LOC104809783 LOC104809808 LOC104809818 LOC104809828 LOC104809845 LOC104809846 LOC104809847 LOC104809850 LOC104809858 LOC104809861 LOC104809939 LOC104809956 LOC104809986 LOC104809988 LOC104809999 LOC104810013 LOC104810061
LOC104810065 LOC104810083 LOC104810121 LOC104810122 LOC104810140 LOC104810150 LOC104810156 LOC104810170 LOC104810181 LOC104810213 LOC104810219 LOC104810236 LOC104810247 LOC104810296 LOC104810298 LOC104810321 LOC104810322 LOC104810330 LOC104810418 LOC104810437 LOC104810461 LOC104810495 LOC104810514 LOC104810535 LOC104810537
LOC104810540 LOC104810541 LOC104810542 LOC104810572 LOC104810580 LOC104810581 LOC104810593 LOC104810594 LOC104810603 LOC104810608 LOC104810609 LOC104810619 LOC104810643 LOC104810665 LOC104810676 LOC104810692 LOC104810714 LOC104810732 LOC104810757 LOC104810771 LOC104810785 LOC104810818 LOC104810821 LOC104810847 LOC104810882
LOC104810889 LOC104810890 LOC104810930 LOC104810951 LOC104810973 LOC104811018 LOC104811045 LOC104811047 LOC104811063 LOC104811066 LOC104811074 LOC104811076 LOC104811079 LOC104811086 LOC104811089 LOC104811090 LOC104811098 LOC104811148 LOC104811181 LOC104811183 LOC104811194 LOC104811265 LOC104811278 LOC104811297 LOC104811311
LOC104811354 LOC104811362 LOC104811383 LOC104811407 LOC104811449 LOC104811450 LOC104811469 LOC104811499 LOC104811514 LOC104811515 LOC104811517 LOC104811527 LOC104811536 LOC104811540 LOC104811623 LOC104811624 LOC104811635 LOC104811679 LOC104811691 LOC104811733 LOC104811780 LOC104811789 LOC104811797 LOC104811855 LOC104811879
LOC104811882 LOC104811885 LOC104811891 LOC104811925 LOC104811961 LOC104811975 LOC104812006 LOC104812008 LOC104812021 LOC104812095 LOC104812128 LOC104812171 LOC104812195 LOC104812207 LOC104812241 LOC104812351 LOC104812358 LOC104812383 LOC104812386 LOC104812392 LOC104812395 LOC104812400 LOC104812409 LOC104812410 LOC104812416
LOC104812443 LOC104812445 LOC104812472 LOC104812494 LOC104812495 LOC104812499 LOC104812502 LOC104812517 LOC104812519 LOC104812551 LOC104812562 LOC104812580 LOC104812590 LOC104812610 LOC104812613 LOC104812616 LOC104812617 LOC104812726 LOC104812727 LOC104812731 LOC104812735 LOC104812765 LOC104812804 LOC104812811 LOC104812820
LOC104812832 LOC104812916 LOC104812931 LOC104812936 LOC104812945 LOC104812953 LOC104812964 LOC104812992 LOC104813000 LOC104813017 LOC104813018 LOC104813036 LOC104813054 LOC104813088 LOC104813122 LOC104813144 LOC104813193 LOC104813195 LOC104813201 LOC104813208 LOC104813232 LOC104813246 LOC104813263 LOC104813281 LOC104813290
LOC104813296 LOC104813308 LOC104813317 LOC104813319 LOC104813337 LOC104813339 LOC104813340 LOC104813358 LOC104813361 LOC104813384 LOC104813392 LOC104813436 LOC104813438 LOC104813444 LOC104813457 LOC104813459 LOC104813473 LOC104813480 LOC104813540 LOC104813556 LOC104813586 LOC104813597 LOC104813673 LOC104813675 LOC104813680
LOC104813780 LOC104813782 LOC104813814 LOC104813826 LOC104813841 LOC104813847 LOC104813852 LOC104813866 LOC104813874 LOC104813928 LOC104813944 LOC104814052 LOC104814094 LOC104814096 LOC104814106 LOC104814127 LOC104814128 LOC104814134 LOC104814138 LOC104814139 LOC104814147 LOC104814153 LOC104814163 LOC104814167 LOC104814186
LOC104814194 LOC104814197 LOC104814204 LOC104814232 LOC104814279 LOC104814284 LOC104814350 LOC104814364 LOC104814374 LOC104814386 LOC104814395 LOC104814396 LOC104814397 LOC104814425 LOC104814462 LOC104814472 LOC104814488 LOC104814542 LOC104814556 LOC104814572 LOC104814573 LOC104814582 LOC104814601 LOC104814605 LOC104814645
LOC104814655 LOC104814658 LOC104814664 LOC104814682 LOC104814687 LOC104814694 LOC104814699 LOC104814729 LOC104814738 LOC104814743 LOC104814751 LOC104814785 LOC104814808 LOC104814812 LOC104814835 LOC104814843 LOC104814844 LOC104814864 LOC104814872 LOC104814942 LOC104814943 LOC104814947 LOC104814957 LOC104814967 LOC104815004
LOC104815005 LOC104815006 LOC104815093 LOC104815163 LOC104815204 LOC104815206 LOC104815213 LOC104815218 LOC104815226 LOC104815292 LOC104815295 LOC104815349 LOC104815355 LOC104815365 LOC104815412 LOC104815419 LOC104815439 LOC104815461 LOC104815470 LOC104815510 LOC104815512 LOC104815532 LOC104815534 LOC104815541 LOC104815543
LOC104815554 LOC104815612 LOC104815632 LOC104815651 LOC104815655 LOC104815663 LOC104815664 LOC104815696 LOC104815702 LOC104815708 LOC104815714 LOC104815758 LOC104815799 LOC104815816 LOC104815824 LOC104815840 LOC104815848 LOC104815856 LOC104815866 LOC104815893 LOC104815901 LOC104815917 LOC104815922 LOC104815926 LOC104815932
LOC104815934 LOC104815935 LOC104815972 LOC104815988 LOC104815990 LOC104816041 LOC104816043 LOC104816054 LOC104816064 LOC104816068 LOC104816073 LOC104816093 LOC104816099 LOC104816135 LOC104816170 LOC104816201 LOC104816218 LOC104816231 LOC104816249 LOC104816261 LOC104816270 LOC104816271 LOC104816314 LOC104816340 LOC104816359
LOC104816404 LOC104816451 LOC104816456 LOC104816471 LOC104816479 LOC104816480 LOC104816487 LOC104816501 LOC104816515 LOC104816526 LOC104816574 LOC104816601 LOC104816610 LOC104816617 LOC104816658 LOC104816739 LOC104816740 LOC104816833 LOC104816881 LOC104816906 LOC104816946 LOC104816948 LOC104816956 LOC104816965 LOC104816972
LOC104816995 LOC104816997 LOC104816998 LOC104817040 LOC104817078 LOC104817088 LOC104817097 LOC104817101 LOC104817102 LOC104817147 LOC104817180 LOC104817202 LOC104817206 LOC104817265 LOC104817266 LOC104817273 LOC104817289 LOC104817316 LOC104817338 LOC104817353 LOC104817358 LOC104817431 LOC104817444 LOC104817484 LOC104817486
LOC104817493 LOC104817497 LOC104817498 LOC104817503 LOC104817519 LOC104817555 LOC104817556 LOC104817583 LOC104817591 LOC104817592 LOC104817595 LOC104817596 LOC104817597 LOC104817606 LOC104817610 LOC104817613 LOC104817626 LOC104817664 LOC104817665 LOC104817671 LOC104817679 LOC104817744 LOC104817748 LOC104817780 LOC104817782
LOC104817791 LOC104817825 LOC104817826 LOC104817827 LOC104817840 LOC104817843 LOC104817910 LOC104817916 LOC104817950 LOC104818030 LOC104818031 LOC104818032 LOC104818048 LOC104818050 LOC104818065 LOC104818068 LOC104818085 LOC104818086 LOC104818100 LOC104818103 LOC104818105 LOC104818123 LOC104818136 LOC104818184 LOC104818186
LOC104818216 LOC104818219 LOC104818222 LOC104818255 LOC104818284 LOC104818316 LOC104818323 LOC104818331 LOC104818349 LOC104818370 LOC104818372 LOC104818433 LOC104818449 LOC104818460 LOC104818482 LOC104818511 LOC104818512 LOC104818513 LOC104818517 LOC104818523 LOC104818530 LOC104818547 LOC104818593 LOC104818594 LOC104818635
LOC104818643 LOC104818660 LOC104818679 LOC104818687 LOC104818690 LOC104818698 LOC104818702 LOC104818726 LOC104818770 LOC104818790 LOC104818797 LOC104818807 LOC104818832 LOC104818837 LOC104818868 LOC104818879 LOC104818887 LOC104818917 LOC104818994 LOC104819024 LOC104819027 LOC104819036 LOC104819037 LOC104819040 LOC104819059
LOC104819121 LOC104819151 LOC104819153 LOC104819154 LOC104819166 LOC104819168 LOC104819217 LOC104819237 LOC104819239 LOC104819241 LOC104819248 LOC104819250 LOC104819271 LOC104819285 LOC104819312 LOC104819326 LOC104819337 LOC104819340 LOC104819343 LOC104819374 LOC104819375 LOC104819390 LOC104819399 LOC104819422 LOC104819496
LOC104819524 LOC104819541 LOC104819543 LOC104819602 LOC104819639 LOC104819676 LOC104819724 LOC104819751 LOC104819752 LOC104819774 LOC104819778 LOC104819797 LOC104819801 LOC104819804 LOC104819818 LOC104819843 LOC104819845 LOC104819870 LOC104819878 LOC104819880 LOC104819972 LOC104820006 LOC104820010 LOC104820017 LOC104820025
LOC104820026 LOC104820029 LOC104820052 LOC104820083 LOC104820138 LOC104820139 LOC104820165 LOC104820169 LOC104820180 LOC104820195 LOC104820199 LOC104820210 LOC104820247 LOC104820248 LOC104820265 LOC104820266 LOC104820313 LOC104820317 LOC104820360 LOC104820361 LOC104820377 LOC104820402 LOC104820403 LOC104820442 LOC104820446
LOC104820450 LOC104820501 LOC104820538 LOC104820562 LOC104820568 LOC104820589 LOC104820606 LOC104820618 LOC104820621 LOC104820629 LOC104820639 LOC104820695 LOC104820717 LOC104820721 LOC104820732 LOC104820748 LOC104820753 LOC104820766 LOC104820773 LOC104820789 LOC104820823 LOC104820824 LOC104820847 LOC104820849 LOC104820853
LOC104820857 LOC104820884 LOC104820889 LOC104820893 LOC104820914 LOC104820924 LOC104820939 LOC104820953 LOC104820980 LOC104821041 LOC104821113 LOC104821162 LOC104821163 LOC104821182 LOC104821190 LOC104821198 LOC104821238 LOC104821261 LOC104821275 LOC104821332 LOC104821345 LOC104821378 LOC104821383 LOC104821388 LOC104821438
LOC104821506 LOC104821557 LOC104821570 LOC104821578 LOC104821584 LOC104821586 LOC104821596 LOC104821611 LOC104821614 LOC104821635 LOC104821641 LOC104821642 LOC104821695 LOC104821701 LOC104821722 LOC104821746 LOC104821792 LOC104821832 LOC104821837 LOC104821850 LOC104821857 LOC104821870 LOC104821875 LOC104821913 LOC104821917
LOC104821932 LOC104821948 LOC104821950 LOC104821955 LOC104821991 LOC104821994 LOC104822041 LOC104822067 LOC104822069 LOC104822072 LOC104822120 LOC104822141 LOC104822165 LOC104822169 LOC104822184 LOC104822189 LOC104822208 LOC104822216 LOC104822237 LOC104822247 LOC104822291 LOC104822292 LOC104822304 LOC104822313 LOC104822350
LOC104822419 LOC104822466 LOC104822494 LOC104822501 LOC104822517 LOC104822519 LOC104822522 LOC104822536 LOC104822614 LOC104822616 LOC104822636 LOC104822637 LOC104822691 LOC104822728 LOC104822732 LOC104822756 LOC104822757 LOC104822776 LOC104822784 LOC104822804 LOC104822805 LOC104822807 LOC104822850 LOC104822873 LOC104822884
LOC104822928 LOC104822944 LOC104822989 LOC104822999 LOC104823110 LOC104823112 LOC104823118 LOC104823119 LOC104823123 LOC104823157 LOC104823187 LOC104823209 LOC104823221 LOC104823226 LOC104823242 LOC104823245 LOC104823276 LOC104823297 LOC104823302 LOC104823308 LOC104823320 LOC104823333 LOC104823349 LOC104823366 LOC104823393
LOC104823425 LOC104823435 LOC104823449 LOC104823466 LOC104823473 LOC104823498 LOC104823512 LOC104823519 LOC104823526 LOC104823578 LOC104823582 LOC104823611 LOC104823654 LOC104823676 LOC104823695 LOC104823696 LOC104823736 LOC104823737 LOC104823766 LOC104823772 LOC104823843 LOC104823869 LOC104823878 LOC104823895 LOC104823926
LOC104823953 LOC104824060 LOC104824096 LOC104824122 LOC104824142 LOC104824163 LOC104824180 LOC104824181 LOC104824191 LOC104824242 LOC104824285 LOC104824286 LOC104824314 LOC104824410 LOC104824456 LOC104824464 LOC104824466 LOC104824471 LOC104824478 LOC104824485 LOC104824498 LOC104824499 LOC104824502 LOC104824520 LOC104824526
LOC104824532 LOC104824539 LOC104824545 LOC104824560 LOC104824574 LOC104824581 LOC104824582 LOC104824586 LOC104824587 LOC104824595 LOC104824665 LOC104824671 LOC104824672 LOC104824761 LOC104824784 LOC104824813 LOC104824822 LOC104824842 LOC104824877 LOC104824882 LOC104824886 LOC104824894 LOC104824905 LOC104824907 LOC104824971
LOC104825003 LOC104825007 LOC104825010 LOC104825012 LOC104825027 LOC104825083 LOC104825096 LOC104825098 LOC104825175 LOC104825186 LOC104825212 LOC104825236 LOC104825241 LOC104825248 LOC104825265 LOC104825297 LOC104825321 LOC104825333 LOC104825338 LOC104825345 LOC104825367 LOC104825380 LOC104825419 LOC104825420 LOC104825460
LOC104825508 LOC104825535 LOC104825538 LOC104825544 LOC104825567 LOC104825569 LOC104825575 LOC104825577 LOC104825579 LOC104825580 LOC104825609 LOC104825640 LOC104825642 LOC104825714 LOC104825734 LOC104825740 LOC104825745 LOC104825759 LOC104825785 LOC104825820 LOC104825855 LOC104825868 LOC104825873 LOC104825876 LOC104825894
LOC104825900 LOC104825908 LOC104825909 LOC104825920 LOC104825949 LOC104825961 LOC104825964 LOC104825965 LOC104825967 LOC104825977 LOC104825978 LOC104825984 LOC104825988 LOC104825999 LOC104826035 LOC104826036 LOC104826090 LOC104826093 LOC104826138 LOC104826162 LOC104826207 LOC104826288 LOC104826304 LOC104826328 LOC104826454
LOC104826457 LOC104826552 LOC104826560 LOC104826568 LOC104826570 LOC104826621 LOC104826630 LOC104826718 LOC104826726 LOC104826779 LOC104826781 LOC104826794 LOC104826865 LOC104826871 LOC104826884 LOC104826889 LOC104826951 LOC104826956 LOC104826959 LOC104826998 LOC104827036 LOC104827041 LOC104827054 LOC104827073 LOC104827083
LOC104827094 LOC104827096 LOC104827098 LOC104827108 LOC104827126 LOC104827142 LOC104827174 LOC104827193 LOC104827194 LOC104827207 LOC104827221 LOC104827226 LOC104827234 LOC104827244 LOC104827262 LOC104827264 LOC104827273 LOC104827279 LOC104827282 LOC104827286 LOC104827299 LOC104827310 LOC104827314 LOC104827318 LOC104827331
LOC104827339 LOC104827340 LOC104827341 LOC104827342 LOC104827391 LOC104827402 LOC104827412 LOC104827453 LOC104827477 LOC104827491 LOC104827573 LOC104827599 LOC104827604 LOC104827618 LOC104827619 LOC104827625 LOC104827652 LOC104827705 LOC104827710 LOC104827762 TRNAA-UGC TRNAC-GCA TRNAI-AAU TRNAK-UUU TRNAL-AAG
TRNAL-CAG TRNAN-GUU TRNAP-CGG TRNAP-UGG TRNAQ-CUG TRNAQ-UUG TRNAR-UCU TRNAS-GCU TRNAT-CGU

Regulon: LOC104827398 targets
Product: LOB domain-containing protein 13-like
